A KEGG organism pathway
Organism: Fusarium graminearum (Eukaryotes > Fungi > Ascomycetes > Sordariomycetes)
Derived from the reference map by orthology, which does not show that the pathway is active here.

[Reaction sequence 1]
Step 1: Pimeloyl-[acyl-carrier protein] => 8-Amino-7-oxononanoate. Pimeloyl-[acyl-carrier protein] + L-Alanine <=> 8-Amino-7-oxononanoate + Acyl-carrier protein + CO2 (R10124, EC 2.3.1.47). Catalysed by 8-amino-7-oxononanoate synthase: FGSG_09049.
Step 2: New starting compound: Pimeloyl-CoA => 8-Amino-7-oxononanoate. Pimeloyl-CoA + L-Alanine <=> 8-Amino-7-oxononanoate + CoA + CO2 (R03210, EC 2.3.1.47). Catalysed by 8-amino-7-oxononanoate synthase: FGSG_09049.
Step 3: 8-Amino-7-oxononanoate => 7,8-Diaminononanoate. S-Adenosyl-L-methionine + 8-Amino-7-oxononanoate <=> S-Adenosyl-4-methylthio-2-oxobutanoate + 7,8-Diaminononanoate (R03231, EC 2.6.1.62). Catalysed by bifunctional dethiobiotin synthetase / spermidine---8-amino-7-oxononanoate transaminase: FGSG_09048.
Step 4: 7,8-Diaminononanoate => Dethiobiotin. ATP + 7,8-Diaminononanoate + CO2 <=> ADP + Orthophosphate + Dethiobiotin (R03182, EC 6.3.3.3). Catalysed by bifunctional dethiobiotin synthetase / spermidine---8-amino-7-oxononanoate transaminase: FGSG_09048.
Step 5: Dethiobiotin => Biotin. Dethiobiotin + Sulfur donor + 2 S-Adenosyl-L-methionine + 2 e- + 2 H+ <=> Biotin + 2 L-Methionine + 2 5'-Deoxyadenosine (R01078, EC 2.8.1.6). Catalysed by biotin synthase: FGSG_00278.

[Further reactions]
Malonyl-[acp] methyl ester => 3-Ketoglutaryl-[acp] methyl ester. Malonyl-[acp] methyl ester + Malonyl-[acyl-carrier protein] <=> 3-Ketoglutaryl-[acp] methyl ester + CO2 + Acyl-carrier protein (R10115, EC 2.3.1.179). Catalysed by 3-oxoacyl-[acyl-carrier-protein] synthase II: FGSG_07226.
3-Ketoglutaryl-[acp] methyl ester => 3-Hydroxyglutaryl-[acp] methyl ester. 3-Ketoglutaryl-[acp] methyl ester + NADPH + H+ <=> 3-Hydroxyglutaryl-[acp] methyl ester + NADP+ (R10116, EC 1.1.1.100). Catalysed by 3-oxoacyl-[acyl-carrier protein] reductase: FGSG_03438, FGSG_03838, FGSG_04045, FGSG_06029, FGSG_06455, FGSG_09169, FGSG_11198.
Glutaryl-[acp] methyl ester => 3-Ketopimeloyl-[acp] methyl ester. Glutaryl-[acp] methyl ester + Malonyl-[acyl-carrier protein] <=> 3-Ketopimeloyl-[acp] methyl ester + CO2 + Acyl-carrier protein (R10119, EC 2.3.1.179). Catalysed by 3-oxoacyl-[acyl-carrier-protein] synthase II: FGSG_07226.
3-Ketopimeloyl-[acp] methyl ester => 3-Hydroxypimeloyl-[acp] methyl ester. 3-Ketopimeloyl-[acp] methyl ester + NADPH + H+ <=> 3-Hydroxypimeloyl-[acp] methyl ester + NADP+ (R10120, EC 1.1.1.100). Catalysed by 3-oxoacyl-[acyl-carrier protein] reductase: FGSG_03438, FGSG_03838, FGSG_04045, FGSG_06029, FGSG_06455, FGSG_09169, FGSG_11198.
8-Amino-7-(carboxyamino)nonanoate => Dethiobiotin. 8-Amino-7-(carboxyamino)nonanoate + ATP <=> Dethiobiotin + ADP + Orthophosphate (R12934, EC 6.3.3.3). Catalysed by bifunctional dethiobiotin synthetase / spermidine---8-amino-7-oxononanoate transaminase: FGSG_09048.
8-Amino-7-oxononanoate => 7,8-Diaminononanoate. Spermidine + 8-Amino-7-oxononanoate <=> N-(3-Aminopropyl)-4-aminobutanal + 7,8-Diaminononanoate (R13517, EC 2.6.1.127). Catalysed by bifunctional dethiobiotin synthetase / spermidine---8-amino-7-oxononanoate transaminase: FGSG_09048.
Biotin => Biotinyl-5'-AMP. ATP + Biotin <=> Diphosphate + Biotinyl-5'-AMP (R01074, EC 6.3.4.10, 6.3.4.11, 6.3.4.15, 6.3.4.9). Catalysed by biotin---protein ligase: FGSG_08329.
Biotinyl-5'-AMP => Holo-[carboxylase]. Biotinyl-5'-AMP + Apo-[carboxylase] <=> AMP + Holo-[carboxylase] (R05145, EC 6.3.4.10, 6.3.4.11, 6.3.4.15, 6.3.4.9). Catalysed by biotin---protein ligase: FGSG_08329.

The pathway described above: Biotin metabolism - Fusarium graminearum
KEGG pathway fgr00780
Class: Metabolism > Metabolism of cofactors and vitamins

[Modules complete in this genome]
Biotin biosynthesis, pimeloyl-ACP/CoA => biotin (M00123)
